# Amino acid metabolism > biosynthesis > shikimate family > phenylalanine and tyrosine > arogenate dehydratase (ADT)

Organism: Oropetium thomaeum
Source: MapMan bin assignment (PLAZA 5.0)

Genes assigned to this bin (5):
Ot_Chr4_g00967, Ot_Chr1_g28378, Ot_Chr2_g06353, Ot_Chr7_g10111, Ot_Chr6_g08696

Identifier: 4.1.5.2.4
Parent bin: Amino acid metabolism > biosynthesis > shikimate family > phenylalanine and tyrosine
